Organism: Mucilaginibacter terrenus. Proteins placed by automatic annotation (unreviewed entries).

Sub-pathway: D-glyceraldehyde 3-phosphate and beta-D-fructose 6-phosphate from D-ribose 5-phosphate and D-xylulose 5-phosphate (non-oxidative stage)
Step 2 of 3: transaldolase (EC 2.2.1.2). Genes: tal (DYU05_19445, A0A3E2NKD4)
  D-sedoheptulose 7-phosphate + D-glyceraldehyde 3-phosphate = D-erythrose 4-phosphate + beta-D-fructose 6-phosphate [RHEA:17053]

Sub-pathway: D-ribulose 5-phosphate from D-glucose 6-phosphate (oxidative stage)
Step 1 of 3: glucose-6-phosphate dehydrogenase (NADP(+)) (EC 1.1.1.49); glucose-6-phosphate dehydrogenase [NAD(P)(+)] (EC 1.1.1.363). Genes: zwf (DYU05_19430, A0A3E2NKI5)
  D-glucose 6-phosphate + NADP(+) = 6-phospho-D-glucono-1,5-lactone + NADPH + H(+) [RHEA:15841]
Step 2 of 3: 6-phosphogluconolactonase (EC 3.1.1.31). Genes: pgl (DYU05_19425, A0A3E2NKB7)
  6-phospho-D-glucono-1,5-lactone + H2O = 6-phospho-D-gluconate + H(+) [RHEA:12556]
Step 3 of 3: phosphogluconate dehydrogenase (NADP(+)-dependent, decarboxylating) (EC 1.1.1.44). Genes: DYU05_19435 (A0A3E2NKC0)
  6-phospho-D-gluconate + NADP(+) = D-ribulose 5-phosphate + CO2 + NADPH [RHEA:10116]

Pathway: pentose phosphate pathway (carbohydrate degradation) in Mucilaginibacter terrenus.
